# Citrate cycle (TCA cycle) - Paramacrobiotus metropolitanus
KEGG pathway pmeo00020
Organism: Paramacrobiotus metropolitanus (Eukaryotes > Animals > other Ecdysozoa > Tardigrades)
Derived from the reference map by orthology, which does not show that the pathway is active here.
Class: Metabolism > Carbohydrate metabolism

The citrate cycle (TCA cycle, Krebs cycle) is an important aerobic pathway for the final steps of the oxidation of carbohydrates and fatty acids. The cycle starts with acetyl-CoA, the activated form of acetate, derived from glycolysis and pyruvate oxidation for carbohydrates and from beta oxidation of fatty acids. The two-carbon acetyl group in acetyl-CoA is transferred to the four-carbon compound of oxaloacetate to form the six-carbon compound of citrate. In a series of reactions two carbons in citrate are oxidized to CO2 and the reaction pathway supplies NADH for use in the oxidative phosphorylation and other metabolic processes. The pathway also supplies important precursor metabolites including 2-oxoglutarate. At the end of the cycle the remaining four-carbon part is transformed back to oxaloacetate. According to the genome sequence data, many organisms seem to lack genes for the full cycle, but contain genes for specific segments.

Citrate cycle (TCA cycle, Krebs cycle) (module M00009, complete in this genome):
1) Acetyl-CoA + Oxaloacetate <=> Citrate. Citrate + CoA <=> Acetyl-CoA + H2O + Oxaloacetate (R00351, EC 2.3.3.1). Catalysed by citrate synthase: 129581866.
2) Citrate <=> Isocitrate. Citrate <=> cis-Aconitate + H2O (R01325, EC 4.2.1.3). Catalysed by aconitate hydratase: 129590319, 129601176. Then: Isocitrate <=> cis-Aconitate + H2O (R01900, EC 4.2.1.3). Catalysed by aconitate hydratase: 129590319, 129601176. Alternatively: Citrate <=> Isocitrate (R01324, EC 4.2.1.3). Catalysed by aconitate hydratase: 129590319, 129601176.
3) Isocitrate => 2-Oxoglutarate. Isocitrate + NADP+ <=> Oxalosuccinate + NADPH + H+ (R01899, EC 1.1.1.42). Catalysed by isocitrate dehydrogenase: 129594118. Then: Oxalosuccinate <=> 2-Oxoglutarate + CO2 (R00268, EC 1.1.1.42). Catalysed by isocitrate dehydrogenase: 129594118. Alternatively: Isocitrate + NADP+ <=> 2-Oxoglutarate + CO2 + NADPH + H+ (R00267, EC 1.1.1.42). Catalysed by isocitrate dehydrogenase: 129594118. Alternatively: Isocitrate + NAD+ <=> 2-Oxoglutarate + CO2 + NADH + H+ (R00709, EC 1.1.1.41). Catalysed by isocitrate dehydrogenase (NAD+): 129588555, 129594902, 129596009, 129599484.
4) 2-Oxoglutarate + Enzyme N6-(lipoyl)lysine => [Dihydrolipoyllysine-residue succinyltransferase] S-succinyldihydrolipoyllysine. 2-Oxoglutarate + Thiamin diphosphate <=> 3-Carboxy-1-hydroxypropyl-ThPP + CO2 (R00621, EC 1.2.4.2). Catalysed by 2-oxoglutarate dehydrogenase E1 component: 129585090, 129593472. Then: 3-Carboxy-1-hydroxypropyl-ThPP + Enzyme N6-(lipoyl)lysine <=> [Dihydrolipoyllysine-residue succinyltransferase] S-succinyldihydrolipoyllysine + Thiamin diphosphate (R03316, EC 1.2.4.2). Catalysed by 2-oxoglutarate dehydrogenase E1 component: 129585090, 129593472. Alternatively: 2-Oxoglutarate + Enzyme N6-(lipoyl)lysine <=> [Dihydrolipoyllysine-residue succinyltransferase] S-succinyldihydrolipoyllysine + CO2 (R01700, EC 1.2.4.2). Catalysed by 2-oxoglutarate dehydrogenase E1 component: 129585090, 129593472.
5) [Dihydrolipoyllysine-residue succinyltransferase] S-succinyldihydrolipoyllysine <=> Succinyl-CoA + Enzyme N6-(dihydrolipoyl)lysine. Succinyl-CoA + Enzyme N6-(dihydrolipoyl)lysine <=> CoA + [Dihydrolipoyllysine-residue succinyltransferase] S-succinyldihydrolipoyllysine (R02570, EC 2.3.1.61). Catalysed by 2-oxoglutarate dehydrogenase E2 component (dihydrolipoamide succinyltransferase): 129585124.
6) Enzyme N6-(dihydrolipoyl)lysine <=> Enzyme N6-(lipoyl)lysine. Enzyme N6-(dihydrolipoyl)lysine + NAD+ <=> Enzyme N6-(lipoyl)lysine + NADH + H+ (R07618, EC 1.8.1.4). Catalysed by dihydrolipoyl dehydrogenase: 129591190.
7) Succinyl-CoA <=> Succinate. GTP + Succinate + CoA <=> GDP + Orthophosphate + Succinyl-CoA (R00432, EC 6.2.1.4). Catalysed by succinyl-CoA synthetase alpha subunit: 129597741; succinyl-CoA synthetase beta subunit: 129588080, 129598527. Alternatively: ITP + Succinate + CoA <=> IDP + Orthophosphate + Succinyl-CoA (R00727, EC 6.2.1.4). Catalysed by succinyl-CoA synthetase alpha subunit: 129597741; succinyl-CoA synthetase beta subunit: 129588080, 129598527.
8) Succinate <=> Fumarate. Quinone + Succinate <=> Hydroquinone + Fumarate (R02164, EC 1.3.5.1). Catalysed by succinate dehydrogenase (ubiquinone) flavoprotein subunit: 129586819, 129590717; succinate dehydrogenase (ubiquinone) iron-sulfur subunit: 129581555; succinate dehydrogenase (ubiquinone) cytochrome b560 subunit: 129583563; succinate dehydrogenase (ubiquinone) membrane anchor subunit: 129587097.
9) Fumarate <=> (S)-Malate. (S)-Malate <=> Fumarate + H2O (R01082, EC 4.2.1.2). Catalysed by fumarate hydratase, class II: 129593244.
10) (S)-Malate <=> Oxaloacetate. (S)-Malate + NAD+ <=> Oxaloacetate + NADH + H+ (R00342, EC 1.1.1.37). Catalysed by malate dehydrogenase: 129585918; malate dehydrogenase: 129588105.

Pyruvate oxidation, pyruvate => acetyl-CoA (module M00307, complete in this genome):
1) Pyruvate + Thiamin diphosphate => 2-(alpha-Hydroxyethyl)thiamine diphosphate. Pyruvate + Thiamin diphosphate <=> 2-(alpha-Hydroxyethyl)thiamine diphosphate + CO2 (R00014, EC 1.2.4.1). Catalysed by pyruvate dehydrogenase E1 component subunit alpha: 129601677; pyruvate dehydrogenase E1 component subunit beta: 129599498.
2) 2-(alpha-Hydroxyethyl)thiamine diphosphate + Enzyme N6-(lipoyl)lysine <=> [Dihydrolipoyllysine-residue acetyltransferase] S-acetyldihydrolipoyllysine + Thiamin diphosphate (R03270, EC 1.2.4.1). Catalysed by pyruvate dehydrogenase E1 component subunit alpha: 129601677; pyruvate dehydrogenase E1 component subunit beta: 129599498.
3) [Dihydrolipoyllysine-residue acetyltransferase] S-acetyldihydrolipoyllysine <=> Acetyl-CoA + Enzyme N6-(dihydrolipoyl)lysine. Acetyl-CoA + Enzyme N6-(dihydrolipoyl)lysine <=> CoA + [Dihydrolipoyllysine-residue acetyltransferase] S-acetyldihydrolipoyllysine (R02569, EC 2.3.1.12). Catalysed by pyruvate dehydrogenase E2 component (dihydrolipoyllysine-residue acetyltransferase): 129595578, 129601868.
- Alternative to steps 1-3: Pyruvate => Acetyl-CoA. Pyruvate + CoA + NAD+ <=> Acetyl-CoA + CO2 + NADH + H+ (R00209, EC 1.2.1.104). Catalysed by pyruvate dehydrogenase E1 component subunit alpha: 129601677; pyruvate dehydrogenase E1 component subunit beta: 129599498; dihydrolipoyl dehydrogenase: 129591190; pyruvate dehydrogenase E2 component (dihydrolipoyllysine-residue acetyltransferase): 129595578, 129601868.
4) Enzyme N6-(dihydrolipoyl)lysine <=> Enzyme N6-(lipoyl)lysine. Reaction R07618 (129591190), as in step 6 of module M00009.

Further reactions:
- Acetyl-CoA + Oxaloacetate <=> Citrate. ATP + Citrate + CoA <=> ADP + Orthophosphate + Acetyl-CoA + Oxaloacetate (R00352, EC 2.3.3.8). Catalysed by ATP citrate (pro-S)-lyase: 129594357.
- Oxaloacetate => Phosphoenolpyruvate. GTP + Oxaloacetate <=> GDP + Phosphoenolpyruvate + CO2 (R00431, EC 4.1.1.32). Catalysed by phosphoenolpyruvate carboxykinase (GTP): 129590605.
- Oxaloacetate => Phosphoenolpyruvate. ITP + Oxaloacetate <=> IDP + Phosphoenolpyruvate + CO2 (R00726, EC 4.1.1.32). Catalysed by phosphoenolpyruvate carboxykinase (GTP): 129590605.
- Pyruvate => Oxaloacetate. ATP + Pyruvate + HCO3- <=> ADP + Orthophosphate + Oxaloacetate (R00344, EC 6.4.1.1). Catalysed by pyruvate carboxylase: 129593572.

Compounds on the reference map, across all species:
Pyruvate; Acetyl-CoA; 2-Oxoglutarate; Oxaloacetate; Succinate; Thiamin diphosphate; Phosphoenolpyruvate; Succinyl-CoA; Fumarate; (S)-Malate; Citrate; Isocitrate; cis-Aconitate; 2-(alpha-Hydroxyethyl)thiamine diphosphate; Oxalosuccinate; 3-Carboxy-1-hydroxypropyl-ThPP; Enzyme N6-(lipoyl)lysine; Enzyme N6-(dihydrolipoyl)lysine; [Dihydrolipoyllysine-residue succinyltransferase] S-succinyldihydrolipoyllysine; [Dihydrolipoyllysine-residue acetyltransferase] S-acetyldihydrolipoyllysine

Modules complete in this genome:
- Citrate cycle, first carbon oxidation, oxaloacetate => 2-oxoglutarate (M00010)
- Citrate cycle, second carbon oxidation, 2-oxoglutarate => oxaloacetate (M00011)
- Gluconeogenesis, oxaloacetate => fructose-6P (M00003)
- Citrate cycle (TCA cycle, Krebs cycle) (M00009)
- Pyruvate oxidation, pyruvate => acetyl-CoA (M00307)

Related pathways:
- Glycolysis / Gluconeogenesis; Ascorbate and aldarate metabolism; Fatty acid biosynthesis; Fatty acid elongation; Fatty acid degradation; Oxidative phosphorylation; Arginine biosynthesis; Alanine, aspartate and glutamate metabolism; Valine, leucine and isoleucine degradation; Tyrosine metabolism; D-Amino acid metabolism; Glyoxylate and dicarboxylate metabolism
